UMP biosynthesis I

Organism: Corchorus capsularis
Source: CcapsularisCyc enzyme list, placed on PMN pathways by enzyme name (computationally predicted pathway/genome database)

Reactions in order:
1. 2 ATP + L-glutamine + hydrogen carbonate + H2O => L-glutamate + carbamoyl phosphate + 2 ADP + phosphate + 2 H+ (EC 6.3.5.5; CARBPSYN-RXN)
   enzyme: carbamoyl phosphate synthetase, encoded by CCACVL1_17234, CCACVL1_26962, CCACVL1_02520, CCACVL1_16404
2. L-aspartate + carbamoyl phosphate => H+ + N-carbamoyl-L-aspartate + phosphate (EC 2.1.3.2; ASPCARBTRANS-RXN)
   enzyme: aspartate carbamoyltransferase, encoded by CCACVL1_11351
3. H+ + N-carbamoyl-L-aspartate => (S)-dihydroorotate + H2O (EC 3.5.2.3; DIHYDROOROT-RXN)
   enzyme: dihydroorotase, encoded by CCACVL1_08054
4. an electron-transfer quinone + (S)-dihydroorotate [in] => an electron-transfer quinol + orotate [in] (EC 1.3.5.2; DIHYDROOROTATE-DEHYDROGENASE-RXN; location: inner membrane (sensu Gram-negative Bacteria))
   enzyme: dihydroorotate dehydrogenase, encoded by CCACVL1_14655
5. 5-phospho-α-D-ribose 1-diphosphate + orotate => orotidine 5'-phosphate + diphosphate (EC 2.4.2.10; OROPRIBTRANS-RXN)
   enzyme: orotate phosphoribosyltransferase, encoded by CCACVL1_13000, CCACVL1_12997
6. orotidine 5'-phosphate + H+ => UMP + CO2 (EC 4.1.1.23; OROTPDECARB-RXN)
   enzyme: orotidine-5'-phosphate decarboxylase, encoded by CCACVL1_13000, CCACVL1_12997

Genes (9): CCACVL1_17234, CCACVL1_26962, CCACVL1_02520, CCACVL1_16404, CCACVL1_11351, CCACVL1_08054, CCACVL1_14655, CCACVL1_13000, CCACVL1_12997

Identifier: PWY-5686
Synonyms: uridine-5'-phosphate biosynthesis I; de novo biosynthesis of uridine-5'-phosphate I; de novo biosynthesis of uridine-5'-monophosphate I
Pathway class: UMP Biosynthesis
Part of: superpathway of pyrimidine deoxyribonucleotides de novo biosynthesis; superpathway of pyrimidine ribonucleotides de novo biosynthesis
Linked pathways: UMP -> UTP and CTP de novo biosynthesis; L-aspartate -> L-aspartate biosynthesis; L-glutamine -> L-glutamine biosynthesis I
Evidence in the reference record: experimental

Summary (from the reference record of this pathway):
General background: Besides purines (see superpathway of purine nucleotides de novo biosynthesis I) pyrimidines represent the other class of nucleotides found in all living organisms. Pyrimidines belong to the most important cellular components involved in growth, development and reproduction of plants as well as a large number of essential metabolic progressions such as interconversions from sugar to polysaccharides to glycoproteins and phospholipids [PMID 12369616] [PMID 14977572] [PMID 16024685] [PMID 16669783]. The de novo biosynthesis of pyrimidine nucleotide (this pathway) appears to be one of the most ancient biochemical pathways as it is evolutionary conserved in all species. Although the enzymatic steps in this pathway are conserved throughout all living beings some differences in the enzymes are perceptible between plants and other organisms. While in plants the first three steps are catalyzed by three different proteins such as in bacteria mammals proceed via one multifunctional protein, i.e. CAD (Carbamoylphosphate/synthase-Aspartate/transcarbamoylase-Dihydroorotase) [PMID 8619816]. But then, the last two steps of the pathway are carried out by a bi-functional enzyme in plants and mammals (UMP synthetase) [PMID 2876681] [PMID 9490773] whereas bacteria express two separate proteins for that purpose. Insofar, the plant pathway in terms of enzymes resembles a chimera between prokaryotes and other eukaryotic organisms. All the enzymatic steps but one takes place in the chloroplast [PMID 16664505]. The one exception is the reaction catalyzed by dihydroorotate dehydrogenase, forming orotate (OA) from dihydroorotate (DHO) that has been found to occur in the mitochondria. Therefore the de novo pyrimidine biosynthesis pathway is distributed between two different subcellular locations implying the involvement of transporters. These transporters have to organize the transport of DHO into and OR out of the mitochondria to provide the UMP synthase with the substrate for the final reaction that forms UMP. So far, none of those transporters have been identified yet but recent research concerning a large family of nucleoside transporters in Arabidopsis thaliana indicate that some of them may be functional complementary to transporters involved in yeast pyrimidine metabolism such as the yeast uracil permease [PMID 12810710]. About the pathway: The de novo pyrimidine nucleotide biosynthetic pathway comprises of six enzymatic steps converting carbamoyl phosphate (CP), aspartate and 5-phosphoribosyl-1-pyrophosphate (PRPP) to the first pyrimidin, i.e. uridine-5'-monophosphate (UMP). The first enzyme, carbamoylphosphate synthase (CPSase) forms carbamoyl-phosphate which is not only an intermediate of pyrimidine synthesis but also a precursor for arginine biosynthesis I (via L-ornithine). The CPAse in plants consists of two subunits which are encoded by different genes. The small subunit (CarA - At3g27740) of CPAse exhibits glutamine amidotransferase activity (EC 6.3.5.5) whereas the large subunit (CarB - At1g29900) catalyzes the CPAse reaction (see ammonium + CO2 + 2 ATP + H2O → carbamoyl-phosphate + 2 ADP + phosphate + 3 H+) and is discussed as having regulatory properties. However, the enzyme has not yet been isolated and functionally characterized in Arabidosis. The next step catalyzed by aspartate transcarbamoylase (ATCase) condensates CP with aspartate and forms carbamoylaspartate (CA) [PMID 8041358] which is cyclizised in the following reaction top form the pyrimidine ring in dihydroorotate. The cDNA of Arabidopsis thaliana encoding for the corresponding enzyme, i.e. dihydroorotase has been isolated but remains to be characterized. The dihydroorotic dehydrogenase, the enzyme oxidizing dihydroorotate to yield orotate has been identified in Arabidopsis by functional complementation of auxotrophic yeast mutants [PMID 1303803] and its purified form shown to be structurally and biochemically different from the corresponding animal enzyme [PMID 12372626]. The final two steps, the condensation of orotate with PRPP forming orotidine 5'-monophosphate (OMP) followed by the decarboylation or OMP to finally form UMP is carried out by the bi-functional UMP synthase. The gene encoding this enzyme merges orotate phosphoribosyltransferase activity (5'-domain) and orotidylate decarboxylase acitivity (3'-domain) which has been shown by functional complementation in yeast mutants deficient in either one of those activities [PMID 8041358]. This step is considered as the rate-limiting step of the overall de novo biosynthesis of pyrimidine nucleotides [PMID 9490773].
